Organism: Arabidopsis thaliana

Ligands in cell-cell communication lists:
1. AT5G15180: listed by PlantPhoneDB; from STRING

Receptor: AT2G42960